IMP biosynthesis via de novo pathway in Thermothelomyces thermophilus ATCC 42464

Class: Purine metabolism. Proteins placed by automatic annotation (unreviewed entries).

Sub-pathway: 5-amino-1-(5-phospho-D-ribosyl)imidazole from N(2)-formyl-N(1)-(5-phospho-D-ribosyl)glycinamide
Step 1 of 2: phosphoribosylformylglycinamidine synthase (EC 6.3.5.3). Genes: MYCTH_2299583 (G2Q6M3)
  N(2)-formyl-N(1)-(5-phospho-beta-D-ribosyl)glycinamide + L-glutamine + ATP + H2O = 2-formamido-N(1)-(5-O-phospho-beta-D-ribosyl)acetamidine + L-glutamate + ADP + phosphate + H(+) [RHEA:17129]
Step 2 of 2: phosphoribosylformylglycinamidine cyclo-ligase (EC 6.3.3.1); phosphoribosylamine--glycine ligase (EC 6.3.4.13). Genes: MYCTH_2303613 (G2QD74)
  2-formamido-N(1)-(5-O-phospho-beta-D-ribosyl)acetamidine + ATP = 5-amino-1-(5-phospho-beta-D-ribosyl)imidazole + ADP + phosphate + H(+) [RHEA:23032]
  5-phospho-beta-D-ribosylamine + glycine + ATP = N(1)-(5-phospho-beta-D-ribosyl)glycinamide + ADP + phosphate + H(+) [RHEA:17453]

Sub-pathway: 5-amino-1-(5-phospho-D-ribosyl)imidazole-4-carboxylate from 5-amino-1-(5-phospho-D-ribosyl)imidazole (carboxylase route)
Step 1 of 1: phosphoribosylaminoimidazole carboxylase (EC 4.1.1.21). Genes: MYCTH_2106437 (G2Q417)
  5-amino-1-(5-phospho-D-ribosyl)imidazole-4-carboxylate + H(+) = 5-amino-1-(5-phospho-beta-D-ribosyl)imidazole + CO2 [RHEA:10792]

Sub-pathway: 5-amino-1-(5-phospho-D-ribosyl)imidazole-4-carboxamide from 5-amino-1-(5-phospho-D-ribosyl)imidazole-4-carboxylate
Step 2 of 2: adenylosuccinate lyase (EC 4.3.2.2). Genes: MYCTH_2304164 (G2QEA9)
  N(6)-(1,2-dicarboxyethyl)-AMP = fumarate + AMP [RHEA:16853]
  (2S)-2-[5-amino-1-(5-phospho-beta-D-ribosyl)imidazole-4-carboxamido]succinate = 5-amino-1-(5-phospho-beta-D-ribosyl)imidazole-4-carboxamide + fumarate [RHEA:23920]

Sub-pathway: IMP from 5-formamido-1-(5-phospho-D-ribosyl)imidazole-4-carboxamide
Step 1 of 1: IMP cyclohydrolase (EC 3.5.4.10); phosphoribosylaminoimidazolecarboxamide formyltransferase (EC 2.1.2.3). Genes: MYCTH_2141429 (G2Q284)
  IMP + H2O = 5-formamido-1-(5-phospho-D-ribosyl)imidazole-4-carboxamide [RHEA:18445]
  (6R)-10-formyltetrahydrofolate + 5-amino-1-(5-phospho-beta-D-ribosyl)imidazole-4-carboxamide = 5-formamido-1-(5-phospho-D-ribosyl)imidazole-4-carboxamide + (6S)-5,6,7,8-tetrahydrofolate [RHEA:22192]

Sub-pathway: N(1)-(5-phospho-D-ribosyl)glycinamide from 5-phospho-alpha-D-ribose 1-diphosphate
Step 1 of 2: amidophosphoribosyltransferase (EC 2.4.2.14). Genes: MYCTH_2302511 (G2Q7T9)
  5-phospho-beta-D-ribosylamine + L-glutamate + diphosphate = 5-phospho-alpha-D-ribose 1-diphosphate + L-glutamine + H2O [RHEA:14905]

Not placed at a step:
Other members. Genes: MYCTH_2087100 (G2PZM2)
